Malonyl-CoA biosynthesis in Phaeovulum vinaykumarii

Class: Lipid metabolism. Proteins placed by automatic annotation (unreviewed entries).

Sub-pathway: malonyl-CoA from acetyl-CoA
Step 1 of 1: biotin carboxylase (EC 6.3.4.14). Genes: SAMN05421795_103222 (A0A1N7LM22)
  N(6)-biotinyl-L-lysyl-[protein] + hydrogencarbonate + ATP = N(6)-carboxybiotinyl-L-lysyl-[protein] + ADP + phosphate + H(+) [RHEA:13501]
Step 1 of 1: acetyl-CoA carboxytransferase (EC 2.1.3.15). Genes: accD (SAMN05421795_101691, A0A1N7K7Z6), accA (SAMN05421795_102113, A0A1N7KSR5)
  N(6)-carboxybiotinyl-L-lysyl-[protein] + acetyl-CoA = N(6)-biotinyl-L-lysyl-[protein] + malonyl-CoA [RHEA:54728]
